# Cyanoamino acid metabolism - Gordonia iterans
KEGG pathway git00460
Organism: Gordonia iterans (Prokaryotes > Bacteria > Actinomycetota > Gordonia)
The steps and any description are KEGG's general ones. This genome's genes are matched to them by orthology.
Class: Metabolism > Metabolism of other amino acids

[Reactions]
- L-Asparagine => L-Aspartate. L-Asparagine + H2O <=> L-Aspartate + Ammonia (R00485, EC 3.5.1.1). Catalysed by L-asparaginase: C6V83_12640.
- Dhurrin => (S)-4-Hydroxymandelonitrile. Dhurrin + H2O <=> (S)-4-Hydroxymandelonitrile + beta-D-Glucose (R10035, EC 3.2.1.21). Catalysed by beta-glucosidase: C6V83_03075, C6V83_05545.
- Glycine <=> L-Serine. 5,10-Methylenetetrahydrofolate + Glycine + H2O <=> Tetrahydrofolate + L-Serine (R00945, EC 2.1.2.1). Catalysed by glycine hydroxymethyltransferase: C6V83_06185.
- Prunasin => Mandelonitrile. Prunasin + H2O <=> Mandelonitrile + D-Glucose (R02558, EC 3.2.1.21). Catalysed by beta-glucosidase: C6V83_03075, C6V83_05545.
- Amygdalin => Prunasin. Prunasin + D-Glucose <=> Amygdalin + H2O (R02985, EC 3.2.1.21). Catalysed by beta-glucosidase: C6V83_03075, C6V83_05545.
- Lotaustralin => (2R)-2-Hydroxy-2-methylbutanenitrile. Lotaustralin + H2O <=> (2R)-2-Hydroxy-2-methylbutanenitrile + beta-D-Glucose (R10039, EC 3.2.1.21). Catalysed by beta-glucosidase: C6V83_03075, C6V83_05545.
- Linamarin => Acetone cyanohydrin. Linamarin + H2O <=> Acetone cyanohydrin + beta-D-Glucose (R10040, EC 3.2.1.21). Catalysed by beta-glucosidase: C6V83_03075, C6V83_05545.
